MapMan bin: RNA processing > organelle machinery > pre-mRNA splicing > mitochondrial RNA splicing > splicing factor (SLO3)
Species: Cardamine hirsuta
Database: MapMan bin assignment (PLAZA 5.0)
Identifier: 16.11.4.2.6
Parent bin: RNA processing > organelle machinery > pre-mRNA splicing > mitochondrial RNA splicing

Genes assigned to this bin (1):
- CARHR171700
